# Ribosome - Carassius gibelio (silver crucian carp) (part 4 of 25)
KEGG pathway cgib03010
Organism: Carassius gibelio (silver crucian carp) (Eukaryotes > Animals > Fishes > Cypriniformes)
The steps and any description are KEGG's general ones. This genome's genes are matched to them by orthology.

## Genes
  127988714: 5S ribosomal RNA [K01981]
  127988715: 5S ribosomal RNA [K01981]
  127988716: 5S ribosomal RNA [K01981]
  127988717: 5S ribosomal RNA [K01981]
  127988718: 5S ribosomal RNA [K01981]
  127988719: 5S ribosomal RNA [K01981]
  127988720: 5S ribosomal RNA [K01981]
  127988721: 5S ribosomal RNA [K01981]
  127988722: 5S ribosomal RNA [K01981]
  127988723: 5S ribosomal RNA [K01981]
  127988724: 5S ribosomal RNA [K01981]
  127988725: 5S ribosomal RNA [K01981]
  127988726: 5S ribosomal RNA [K01981]
  127988728: 5S ribosomal RNA [K01981]
  127988729: 5S ribosomal RNA [K01981]
  127988730: 5S ribosomal RNA [K01981]
  127988731: 5S ribosomal RNA [K01981]
  127988732: 5S ribosomal RNA [K01981]
  127988733: 5S ribosomal RNA [K01981]
  127988734: 5S ribosomal RNA [K01981]
  127988735: 5S ribosomal RNA [K01981]
  127988736: 5S ribosomal RNA [K01981]
  127988737: 5S ribosomal RNA [K01981]
  127988738: 5S ribosomal RNA [K01981]
  127988739: 5S ribosomal RNA [K01981]
  127988740: 5S ribosomal RNA [K01981]
  127988741: 5S ribosomal RNA [K01981]
  127988742: 5S ribosomal RNA [K01981]
  127988743: 5S ribosomal RNA [K01981]
  127988744: 5S ribosomal RNA [K01981]
  127988745: 5S ribosomal RNA [K01981]
  127988746: 5S ribosomal RNA [K01981]
  127988747: 5S ribosomal RNA [K01981]
  127988748: 5S ribosomal RNA [K01981]
  127988749: 5S ribosomal RNA [K01981]
  127988750: 5S ribosomal RNA [K01981]
  127988751: 5S ribosomal RNA [K01981]
  127988752: 5S ribosomal RNA [K01981]
  127988753: 5S ribosomal RNA [K01981]
  127988754: 5S ribosomal RNA [K01981]
  127988755: 5S ribosomal RNA [K01981]
  127988756: 5S ribosomal RNA [K01981]
  127988757: 5S ribosomal RNA [K01981]
  127988759: 5S ribosomal RNA [K01981]
  127988760: 5S ribosomal RNA [K01981]
  127988761: 5S ribosomal RNA [K01981]
  127988762: 5S ribosomal RNA [K01981]
  127988763: 5S ribosomal RNA [K01981]
  127988764: 5S ribosomal RNA [K01981]
  127988765: 5S ribosomal RNA [K01981]
  127988766: 5S ribosomal RNA [K01981]
  127988767: 5S ribosomal RNA [K01981]
  127988768: 5S ribosomal RNA [K01981]
  127988769: 5S ribosomal RNA [K01981]
  127988770: 5S ribosomal RNA [K01981]
  127988771: 5S ribosomal RNA [K01981]
  127988772: 5S ribosomal RNA [K01981]
  127988773: 5S ribosomal RNA [K01981]
  127988775: 5S ribosomal RNA [K01981]
  127988776: 5S ribosomal RNA [K01981]
  127988777: 5S ribosomal RNA [K01981]
  127988778: 5S ribosomal RNA [K01981]
  127988779: 5S ribosomal RNA [K01981]
  127988780: 5S ribosomal RNA [K01981]
  127988781: 5S ribosomal RNA [K01981]
  127988782: 5S ribosomal RNA [K01981]
  127988783: 5S ribosomal RNA [K01981]
  127988784: 5S ribosomal RNA [K01981]
  127988785: 5S ribosomal RNA [K01981]
  127988786: 5S ribosomal RNA [K01981]
  127988787: 5S ribosomal RNA [K01981]
  127988788: 5S ribosomal RNA [K01981]
  127988789: 5S ribosomal RNA [K01981]
  127988790: 5S ribosomal RNA [K01981]
  127988791: 5S ribosomal RNA [K01981]
  127988792: 5S ribosomal RNA [K01981]
  127988793: 5S ribosomal RNA [K01981]
  127988794: 5S ribosomal RNA [K01981]
  127988795: 5S ribosomal RNA [K01981]
  127988796: 5S ribosomal RNA [K01981]
  127988797: 5S ribosomal RNA [K01981]
  127988798: 5S ribosomal RNA [K01981]
  127988799: 5S ribosomal RNA [K01981]
  127988800: 5S ribosomal RNA [K01981]
  127988801: 5S ribosomal RNA [K01981]
  127988802: 5S ribosomal RNA [K01981]
  127988803: 5S ribosomal RNA [K01981]
  127988804: 5S ribosomal RNA [K01981]
  127988806: 5S ribosomal RNA [K01981]
  127988807: 5S ribosomal RNA [K01981]
  127988808: 5S ribosomal RNA [K01981]
  127988809: 5S ribosomal RNA [K01981]
  127988810: 5S ribosomal RNA [K01981]
  127988811: 5S ribosomal RNA [K01981]
  127988812: 5S ribosomal RNA [K01981]
  127988813: 5S ribosomal RNA [K01981]
  127988814: 5S ribosomal RNA [K01981]
  127988815: 5S ribosomal RNA [K01981]
  127988816: 5S ribosomal RNA [K01981]
  127988817: 5S ribosomal RNA [K01981]
  127988818: 5S ribosomal RNA [K01981]
  127988819: 5S ribosomal RNA [K01981]
  127988820: 5S ribosomal RNA [K01981]
  127988822: 5S ribosomal RNA [K01981]
  127988823: 5S ribosomal RNA [K01981]
  127988824: 5S ribosomal RNA [K01981]
  127988825: 5S ribosomal RNA [K01981]
  127988826: 5S ribosomal RNA [K01981]
  127988827: 5S ribosomal RNA [K01981]
  127988828: 5S ribosomal RNA [K01981]
  127988829: 5S ribosomal RNA [K01981]
  127988830: 5S ribosomal RNA [K01981]
  127988831: 5S ribosomal RNA [K01981]
  127988832: 5S ribosomal RNA [K01981]
  127988833: 5S ribosomal RNA [K01981]
  127988834: 5S ribosomal RNA [K01981]
  127988835: 5S ribosomal RNA [K01981]
  127988836: 5S ribosomal RNA [K01981]
  127988837: 5S ribosomal RNA [K01981]
  127988838: 5S ribosomal RNA [K01981]
  127988839: 5S ribosomal RNA [K01981]
  127988840: 5S ribosomal RNA [K01981]
  127988841: 5S ribosomal RNA [K01981]
  127988842: 5S ribosomal RNA [K01981]
  127988843: 5S ribosomal RNA [K01981]
  127988844: 5S ribosomal RNA [K01981]
  127988845: 5S ribosomal RNA [K01981]
  127988846: 5S ribosomal RNA [K01981]
  127988848: 5S ribosomal RNA [K01981]
  127988849: 5S ribosomal RNA [K01981]
  127988850: 5S ribosomal RNA [K01981]
  127988851: 5S ribosomal RNA [K01981]
  127988852: 5S ribosomal RNA [K01981]
  127988853: 5S ribosomal RNA [K01981]
  127988854: 5S ribosomal RNA [K01981]
  127988855: 5S ribosomal RNA [K01981]
  127988856: 5S ribosomal RNA [K01981]
  127988857: 5S ribosomal RNA [K01981]
  127988858: 5S ribosomal RNA [K01981]
  127988859: 5S ribosomal RNA [K01981]
  127988860: 5S ribosomal RNA [K01981]
  127988861: 5S ribosomal RNA [K01981]
  127988862: 5S ribosomal RNA [K01981]
  127988864: 5S ribosomal RNA [K01981]
  127988865: 5S ribosomal RNA [K01981]
  127988866: 5S ribosomal RNA [K01981]
  127988867: 5S ribosomal RNA [K01981]
  127988868: 5S ribosomal RNA [K01981]
  127988869: 5S ribosomal RNA [K01981]
  127988870: 5S ribosomal RNA [K01981]
  127988871: 5S ribosomal RNA [K01981]
  127988872: 5S ribosomal RNA [K01981]
  127988873: 5S ribosomal RNA [K01981]
  127988874: 5S ribosomal RNA [K01981]
  127988875: 5S ribosomal RNA [K01981]
  127988876: 5S ribosomal RNA [K01981]
  127988877: 5S ribosomal RNA [K01981]
  127988878: 5S ribosomal RNA [K01981]
  127988880: 5S ribosomal RNA [K01981]
  127988881: 5S ribosomal RNA [K01981]
  127988882: 5S ribosomal RNA [K01981]
  127988883: 5S ribosomal RNA [K01981]
  127988884: 5S ribosomal RNA [K01981]
  127988885: 5S ribosomal RNA [K01981]
  127988886: 5S ribosomal RNA [K01981]
  127988887: 5S ribosomal RNA [K01981]
  127988888: 5S ribosomal RNA [K01981]
  127988889: 5S ribosomal RNA [K01981]
  127988890: 5S ribosomal RNA [K01981]
  127988891: 5S ribosomal RNA [K01981]
  127988892: 5S ribosomal RNA [K01981]
  127988893: 5S ribosomal RNA [K01981]
  127988894: 5S ribosomal RNA [K01981]
  127988896: 5S ribosomal RNA [K01981]
  127988897: 5S ribosomal RNA [K01981]
  127988898: 5S ribosomal RNA [K01981]
  127988899: 5S ribosomal RNA [K01981]
  127988900: 5S ribosomal RNA [K01981]
  127988901: 5S ribosomal RNA [K01981]
  127988902: 5S ribosomal RNA [K01981]
  127988903: 5S ribosomal RNA [K01981]
  127988904: 5S ribosomal RNA [K01981]
  127988905: 5S ribosomal RNA [K01981]
  127988907: 5S ribosomal RNA [K01981]
  127988908: 5S ribosomal RNA [K01981]
  127988909: 5S ribosomal RNA [K01981]
  127988910: 5S ribosomal RNA [K01981]
  127988911: 5S ribosomal RNA [K01981]
  127988912: 5S ribosomal RNA [K01981]
  127988913: 5S ribosomal RNA [K01981]
  127988914: 5S ribosomal RNA [K01981]
  127988915: 5S ribosomal RNA [K01981]
  127988916: 5S ribosomal RNA [K01981]
  127988918: 5S ribosomal RNA [K01981]
  127988919: 5S ribosomal RNA [K01981]
  127988920: 5S ribosomal RNA [K01981]
  127988921: 5S ribosomal RNA [K01981]
  127988922: 5S ribosomal RNA [K01981]
  127988923: 5S ribosomal RNA [K01981]
  127988924: 5S ribosomal RNA [K01981]
  127988925: 5S ribosomal RNA [K01981]
  127988926: 5S ribosomal RNA [K01981]
  127988927: 5S ribosomal RNA [K01981]
  127988928: 5S ribosomal RNA [K01981]
  127988929: 5S ribosomal RNA [K01981]
  127988930: 5S ribosomal RNA [K01981]
  127988931: 5S ribosomal RNA [K01981]
  127988932: 5S ribosomal RNA [K01981]
  127988933: 5S ribosomal RNA [K01981]
  127988934: 5S ribosomal RNA [K01981]
  127988935: 5S ribosomal RNA [K01981]
  127988936: 5S ribosomal RNA [K01981]
  127988937: 5S ribosomal RNA [K01981]
  127988938: 5S ribosomal RNA [K01981]
  127988939: 5S ribosomal RNA [K01981]
  127988940: 5S ribosomal RNA [K01981]
  127988941: 5S ribosomal RNA [K01981]
  127988942: 5S ribosomal RNA [K01981]
  127988943: 5S ribosomal RNA [K01981]
  127988944: 5S ribosomal RNA [K01981]
  127988945: 5S ribosomal RNA [K01981]
  127988946: 5S ribosomal RNA [K01981]
  127988947: 5S ribosomal RNA [K01981]
  127988948: 5S ribosomal RNA [K01981]
  127988949: 5S ribosomal RNA [K01981]
  127988950: 5S ribosomal RNA [K01981]
  127988951: 5S ribosomal RNA [K01981]
  127988952: 5S ribosomal RNA [K01981]
  127988953: 5S ribosomal RNA [K01981]
  127988954: 5S ribosomal RNA [K01981]
  127988955: 5S ribosomal RNA [K01981]
  127988956: 5S ribosomal RNA [K01981]
  127988957: 5S ribosomal RNA [K01981]
  127988958: 5S ribosomal RNA [K01981]
  127988959: 5S ribosomal RNA [K01981]
  127988960: 5S ribosomal RNA [K01981]
  127988961: 5S ribosomal RNA [K01981]
  127988962: 5S ribosomal RNA [K01981]
  127988963: 5S ribosomal RNA [K01981]
  127988964: 5S ribosomal RNA [K01981]
  127988965: 5S ribosomal RNA [K01981]
  127988966: 5S ribosomal RNA [K01981]
  127988967: 5S ribosomal RNA [K01981]
  127988968: 5S ribosomal RNA [K01981]
  127988969: 5S ribosomal RNA [K01981]
  127988970: 5S ribosomal RNA [K01981]
  127988971: 5S ribosomal RNA [K01981]
  127988972: 5S ribosomal RNA [K01981]
  127988973: 5S ribosomal RNA [K01981]
  127988974: 5S ribosomal RNA [K01981]
  127988975: 5S ribosomal RNA [K01981]
  127988976: 5S ribosomal RNA [K01981]
  127988977: 5S ribosomal RNA [K01981]
  127988978: 5S ribosomal RNA [K01981]
  127988979: 5S ribosomal RNA [K01981]
  127988980: 5S ribosomal RNA [K01981]
  127988981: 5S ribosomal RNA [K01981]
  127988982: 5S ribosomal RNA [K01981]
  127988983: 5S ribosomal RNA [K01981]
  127988984: 5S ribosomal RNA [K01981]
  127988985: 5S ribosomal RNA [K01981]
  127988986: 5S ribosomal RNA [K01981]
  127988987: 5S ribosomal RNA [K01981]
  127988989: 5S ribosomal RNA [K01981]
  127988990: 5S ribosomal RNA [K01981]
  127988991: 5S ribosomal RNA [K01981]
  127988992: 5S ribosomal RNA [K01981]
  127988993: 5S ribosomal RNA [K01981]
  127988994: 5S ribosomal RNA [K01981]
  127988995: 5S ribosomal RNA [K01981]
  127988996: 5S ribosomal RNA [K01981]
  127988997: 5S ribosomal RNA [K01981]
  127988998: 5S ribosomal RNA [K01981]
  127988999: 5S ribosomal RNA [K01981]
  127989000: 5S ribosomal RNA [K01981]
  127989001: 5S ribosomal RNA [K01981]
  127989002: 5S ribosomal RNA [K01981]
  127989003: 5S ribosomal RNA [K01981]
  127989005: 5S ribosomal RNA [K01981]
  127989006: 5S ribosomal RNA [K01981]
  127989007: 5S ribosomal RNA [K01981]
  127989008: 5S ribosomal RNA [K01981]
  127989009: 5S ribosomal RNA [K01981]
  127989010: 5S ribosomal RNA [K01981]
  127989011: 5S ribosomal RNA [K01981]
  127989012: 5S ribosomal RNA [K01981]
  127989013: 5S ribosomal RNA [K01981]
  127989014: 5S ribosomal RNA [K01981]
  127989015: 5S ribosomal RNA [K01981]
  127989016: 5S ribosomal RNA [K01981]
  127989017: 5S ribosomal RNA [K01981]
  127989018: 5S ribosomal RNA [K01981]
  127989019: 5S ribosomal RNA [K01981]
  127989021: 5S ribosomal RNA [K01981]
  127989022: 5S ribosomal RNA [K01981]
  127989023: 5S ribosomal RNA [K01981]
  127989024: 5S ribosomal RNA [K01981]
  127989025: 5S ribosomal RNA [K01981]
  127989026: 5S ribosomal RNA [K01981]
  127989027: 5S ribosomal RNA [K01981]
  127989028: 5S ribosomal RNA [K01981]
  127989029: 5S ribosomal RNA [K01981]
  127989030: 5S ribosomal RNA [K01981]
  127989031: 5S ribosomal RNA [K01981]
  127989032: 5S ribosomal RNA [K01981]
  127989033: 5S ribosomal RNA [K01981]
  127989034: 5S ribosomal RNA [K01981]
  127989035: 5S ribosomal RNA [K01981]
  127989036: 5S ribosomal RNA [K01981]
  127989037: 5S ribosomal RNA [K01981]
  127989038: 5S ribosomal RNA [K01981]
  127989039: 5S ribosomal RNA [K01981]
  127989040: 5S ribosomal RNA [K01981]
  127989041: 5S ribosomal RNA [K01981]
  127989042: 5S ribosomal RNA [K01981]
  127989043: 5S ribosomal RNA [K01981]
  127989044: 5S ribosomal RNA [K01981]
  127989045: 5S ribosomal RNA [K01981]
  127989046: 5S ribosomal RNA [K01981]
  127989047: 5S ribosomal RNA [K01981]
  127989048: 5S ribosomal RNA [K01981]
  127989049: 5S ribosomal RNA [K01981]
  127989050: 5S ribosomal RNA [K01981]
  127989051: 5S ribosomal RNA [K01981]
  127989052: 5S ribosomal RNA [K01981]
  127989053: 5S ribosomal RNA [K01981]
  127989054: 5S ribosomal RNA [K01981]
  127989055: 5S ribosomal RNA [K01981]
  127989056: 5S ribosomal RNA [K01981]
  127989057: 5S ribosomal RNA [K01981]
  127989058: 5S ribosomal RNA [K01981]
  127989059: 5S ribosomal RNA [K01981]
  127989060: 5S ribosomal RNA [K01981]
  127989061: 5S ribosomal RNA [K01981]
  127989062: 5S ribosomal RNA [K01981]
  127989063: 5S ribosomal RNA [K01981]
  127989064: 5S ribosomal RNA [K01981]
  127989065: 5S ribosomal RNA [K01981]
  127989067: 5S ribosomal RNA [K01981]
  127989068: 5S ribosomal RNA [K01981]
  127989069: 5S ribosomal RNA [K01981]
  127989070: 5S ribosomal RNA [K01981]
  127989071: 5S ribosomal RNA [K01981]
  127989072: 5S ribosomal RNA [K01981]
  127989073: 5S ribosomal RNA [K01981]
  127989074: 5S ribosomal RNA [K01981]
  127989075: 5S ribosomal RNA [K01981]
  127989076: 5S ribosomal RNA [K01981]
  127989077: 5S ribosomal RNA [K01981]
  127989078: 5S ribosomal RNA [K01981]
  127989079: 5S ribosomal RNA [K01981]
  127989080: 5S ribosomal RNA [K01981]
  127989081: 5S ribosomal RNA [K01981]
  127989082: 5S ribosomal RNA [K01981]
  127989083: 5S ribosomal RNA [K01981]
  127989084: 5S ribosomal RNA [K01981]
  127989085: 5S ribosomal RNA [K01981]
  127989086: 5S ribosomal RNA [K01981]
  127989087: 5S ribosomal RNA [K01981]
  127989088: 5S ribosomal RNA [K01981]
  127989089: 5S ribosomal RNA [K01981]
  127989090: 5S ribosomal RNA [K01981]
  127989091: 5S ribosomal RNA [K01981]
  127989093: 5S ribosomal RNA [K01981]
  127989094: 5S ribosomal RNA [K01981]
  127989095: 5S ribosomal RNA [K01981]
  127989096: 5S ribosomal RNA [K01981]
  127989097: 5S ribosomal RNA [K01981]
  127989098: 5S ribosomal RNA [K01981]
  127989099: 5S ribosomal RNA [K01981]
  127989100: 5S ribosomal RNA [K01981]
  127989101: 5S ribosomal RNA [K01981]
  127989102: 5S ribosomal RNA [K01981]
  127989104: 5S ribosomal RNA [K01981]
  127989105: 5S ribosomal RNA [K01981]
  127989106: 5S ribosomal RNA [K01981]
  127989107: 5S ribosomal RNA [K01981]
  127989108: 5S ribosomal RNA [K01981]
  127989109: 5S ribosomal RNA [K01981]
  127989110: 5S ribosomal RNA [K01981]
  127989111: 5S ribosomal RNA [K01981]
  127989112: 5S ribosomal RNA [K01981]
  127989113: 5S ribosomal RNA [K01981]
  127989115: 5S ribosomal RNA [K01981]
  127989116: 5S ribosomal RNA [K01981]
  127989117: 5S ribosomal RNA [K01981]
  127989118: 5S ribosomal RNA [K01981]
  127989119: 5S ribosomal RNA [K01981]
  127989120: 5S ribosomal RNA [K01981]
  127989121: 5S ribosomal RNA [K01981]
  127989122: 5S ribosomal RNA [K01981]
  127989123: 5S ribosomal RNA [K01981]
  127989124: 5S ribosomal RNA [K01981]
  127989125: 5S ribosomal RNA [K01981]
  127989126: 5S ribosomal RNA [K01981]
  127989127: 5S ribosomal RNA [K01981]
  127989128: 5S ribosomal RNA [K01981]
  127989129: 5S ribosomal RNA [K01981]
  127989131: 5S ribosomal RNA [K01981]
  127989132: 5S ribosomal RNA [K01981]
  127989133: 5S ribosomal RNA [K01981]
  127989134: 5S ribosomal RNA [K01981]
  127989135: 5S ribosomal RNA [K01981]
  127989136: 5S ribosomal RNA [K01981]
  127989137: 5S ribosomal RNA [K01981]
  127989138: 5S ribosomal RNA [K01981]
  127989139: 5S ribosomal RNA [K01981]
  127989140: 5S ribosomal RNA [K01981]
  127989141: 5S ribosomal RNA [K01981]
  127989142: 5S ribosomal RNA [K01981]
  127989143: 5S ribosomal RNA [K01981]
  127989144: 5S ribosomal RNA [K01981]
  127989145: 5S ribosomal RNA [K01981]
  127989147: 5S ribosomal RNA [K01981]
  127989148: 5S ribosomal RNA [K01981]
  127989149: 5S ribosomal RNA [K01981]
  127989150: 5S ribosomal RNA [K01981]
  127989151: 5S ribosomal RNA [K01981]
  127989152: 5S ribosomal RNA [K01981]
  127989153: 5S ribosomal RNA [K01981]
  127989154: 5S ribosomal RNA [K01981]
  127989155: 5S ribosomal RNA [K01981]
  127989156: 5S ribosomal RNA [K01981]
  127989157: 5S ribosomal RNA [K01981]
  127989158: 5S ribosomal RNA [K01981]
  127989159: 5S ribosomal RNA [K01981]
  127989160: 5S ribosomal RNA [K01981]
  127989161: 5S ribosomal RNA [K01981]
  127989163: 5S ribosomal RNA [K01981]
  127989164: 5S ribosomal RNA [K01981]
  127989165: 5S ribosomal RNA [K01981]
  127989166: 5S ribosomal RNA [K01981]
  127989167: 5S ribosomal RNA [K01981]
  127989168: 5S ribosomal RNA [K01981]
  127989169: 5S ribosomal RNA [K01981]
  127989170: 5S ribosomal RNA [K01981]
  127989171: 5S ribosomal RNA [K01981]
  127989172: 5S ribosomal RNA [K01981]
  127989173: 5S ribosomal RNA [K01981]
  127989174: 5S ribosomal RNA [K01981]
  127989175: 5S ribosomal RNA [K01981]
  127989176: 5S ribosomal RNA [K01981]
  127989177: 5S ribosomal RNA [K01981]
  127989179: 5S ribosomal RNA [K01981]
  127989180: 5S ribosomal RNA [K01981]
  127989181: 5S ribosomal RNA [K01981]
  127989182: 5S ribosomal RNA [K01981]
  127989183: 5S ribosomal RNA [K01981]
  127989184: 5S ribosomal RNA [K01981]
  127989185: 5S ribosomal RNA [K01981]
  127989186: 5S ribosomal RNA [K01981]
  127989187: 5S ribosomal RNA [K01981]
  127989188: 5S ribosomal RNA [K01981]
  127989189: 5S ribosomal RNA [K01981]
  127989190: 5S ribosomal RNA [K01981]
  127989191: 5S ribosomal RNA [K01981]
  127989192: 5S ribosomal RNA [K01981]
  127989193: 5S ribosomal RNA [K01981]
  127989194: 5S ribosomal RNA [K01981]
  127989195: 5S ribosomal RNA [K01981]
  127989196: 5S ribosomal RNA [K01981]
  127989197: 5S ribosomal RNA [K01981]
  127989198: 5S ribosomal RNA [K01981]
  127989199: 5S ribosomal RNA [K01981]
  127989200: 5S ribosomal RNA [K01981]
  127989201: 5S ribosomal RNA [K01981]
  127989202: 5S ribosomal RNA [K01981]
  127989203: 5S ribosomal RNA [K01981]
  127989205: 5S ribosomal RNA [K01981]
  127989206: 5S ribosomal RNA [K01981]
  127989207: 5S ribosomal RNA [K01981]
  127989208: 5S ribosomal RNA [K01981]
  127989209: 5S ribosomal RNA [K01981]
  127989210: 5S ribosomal RNA [K01981]
  127989211: 5S ribosomal RNA [K01981]
  127989212: 5S ribosomal RNA [K01981]
  127989213: 5S ribosomal RNA [K01981]
  127989214: 5S ribosomal RNA [K01981]
  127989215: 5S ribosomal RNA [K01981]
  127989216: 5S ribosomal RNA [K01981]
  127989217: 5S ribosomal RNA [K01981]
  127989218: 5S ribosomal RNA [K01981]
  127989219: 5S ribosomal RNA [K01981]
  127989221: 5S ribosomal RNA [K01981]
  127989222: 5S ribosomal RNA [K01981]
  127989223: 5S ribosomal RNA [K01981]
  127989224: 5S ribosomal RNA [K01981]
  127989225: 5S ribosomal RNA [K01981]
  127989226: 5S ribosomal RNA [K01981]
  127989227: 5S ribosomal RNA [K01981]
  127989228: 5S ribosomal RNA [K01981]
  127989229: 5S ribosomal RNA [K01981]
  127989230: 5S ribosomal RNA [K01981]
  127989231: 5S ribosomal RNA [K01981]
  127989232: 5S ribosomal RNA [K01981]
  127989233: 5S ribosomal RNA [K01981]
  127989234: 5S ribosomal RNA [K01981]
  127989235: 5S ribosomal RNA [K01981]
  127989237: 5S ribosomal RNA [K01981]
  127989238: 5S ribosomal RNA [K01981]
  127989239: 5S ribosomal RNA [K01981]
  127989240: 5S ribosomal RNA [K01981]
  127989241: 5S ribosomal RNA [K01981]
  127989242: 5S ribosomal RNA [K01981]
  127989243: 5S ribosomal RNA [K01981]
  127989244: 5S ribosomal RNA [K01981]
  127989245: 5S ribosomal RNA [K01981]
  127989246: 5S ribosomal RNA [K01981]
  127989247: 5S ribosomal RNA [K01981]
  127989248: 5S ribosomal RNA [K01981]
  127989249: 5S ribosomal RNA [K01981]
  127989250: 5S ribosomal RNA [K01981]
  127989251: 5S ribosomal RNA [K01981]
  127989252: 5S ribosomal RNA [K01981]
  127989253: 5S ribosomal RNA [K01981]
  127989254: 5S ribosomal RNA [K01981]
  127989255: 5S ribosomal RNA [K01981]
  127989256: 5S ribosomal RNA [K01981]
  127989257: 5S ribosomal RNA [K01981]
  127989258: 5S ribosomal RNA [K01981]
  127989259: 5S ribosomal RNA [K01981]
  127989260: 5S ribosomal RNA [K01981]
  127989261: 5S ribosomal RNA [K01981]
  127989263: 5S ribosomal RNA [K01981]
  127989264: 5S ribosomal RNA [K01981]
  127989265: 5S ribosomal RNA [K01981]
  127989266: 5S ribosomal RNA [K01981]
  127989267: 5S ribosomal RNA [K01981]
  127989268: 5S ribosomal RNA [K01981]
  127989269: 5S ribosomal RNA [K01981]
  127989270: 5S ribosomal RNA [K01981]
  127989271: 5S ribosomal RNA [K01981]
  127989272: 5S ribosomal RNA [K01981]
  127989273: 5S ribosomal RNA [K01981]
  127989274: 5S ribosomal RNA [K01981]
  127989275: 5S ribosomal RNA [K01981]
  127989276: 5S ribosomal RNA [K01981]
  127989277: 5S ribosomal RNA [K01981]
  127989279: 5S ribosomal RNA [K01981]
  127989280: 5S ribosomal RNA [K01981]
  127989281: 5S ribosomal RNA [K01981]
  127989282: 5S ribosomal RNA [K01981]
  127989283: 5S ribosomal RNA [K01981]
  127989284: 5S ribosomal RNA [K01981]
  127989285: 5S ribosomal RNA [K01981]
  127989286: 5S ribosomal RNA [K01981]
  127989287: 5S ribosomal RNA [K01981]
  127989288: 5S ribosomal RNA [K01981]
  127989289: 5S ribosomal RNA [K01981]
  127989290: 5S ribosomal RNA [K01981]
  127989291: 5S ribosomal RNA [K01981]
  127989292: 5S ribosomal RNA [K01981]
  127989293: 5S ribosomal RNA [K01981]
  127989294: 5S ribosomal RNA [K01981]
  127989295: 5S ribosomal RNA [K01981]
  127989296: 5S ribosomal RNA [K01981]
  127989297: 5S ribosomal RNA [K01981]
  127989298: 5S ribosomal RNA [K01981]
  127989299: 5S ribosomal RNA [K01981]
  127989300: 5S ribosomal RNA [K01981]
  127989301: 5S ribosomal RNA [K01981]
  127989302: 5S ribosomal RNA [K01981]
  127989303: 5S ribosomal RNA [K01981]
  127989305: 5S ribosomal RNA [K01981]
  127989306: 5S ribosomal RNA [K01981]
  127989307: 5S ribosomal RNA [K01981]
  127989308: 5S ribosomal RNA [K01981]
  127989309: 5S ribosomal RNA [K01981]
  127989310: 5S ribosomal RNA [K01981]
  127989311: 5S ribosomal RNA [K01981]
  127989312: 5S ribosomal RNA [K01981]
  127989313: 5S ribosomal RNA [K01981]
  127989314: 5S ribosomal RNA [K01981]
  127989315: 5S ribosomal RNA [K01981]
  127989316: 5S ribosomal RNA [K01981]
  127989317: 5S ribosomal RNA [K01981]
  127989318: 5S ribosomal RNA [K01981]
  127989319: 5S ribosomal RNA [K01981]
  127989321: 5S ribosomal RNA [K01981]
  127989322: 5S ribosomal RNA [K01981]
  127989323: 5S ribosomal RNA [K01981]
  127989324: 5S ribosomal RNA [K01981]
  127989325: 5S ribosomal RNA [K01981]
  127989326: 5S ribosomal RNA [K01981]
  127989327: 5S ribosomal RNA [K01981]
  127989328: 5S ribosomal RNA [K01981]
  127989329: 5S ribosomal RNA [K01981]
  127989330: 5S ribosomal RNA [K01981]
  127989331: 5S ribosomal RNA [K01981]
  127989332: 5S ribosomal RNA [K01981]
  127989333: 5S ribosomal RNA [K01981]
  127989334: 5S ribosomal RNA [K01981]
  127989335: 5S ribosomal RNA [K01981]
  127989337: 5S ribosomal RNA [K01981]
  127989338: 5S ribosomal RNA [K01981]
  127989339: 5S ribosomal RNA [K01981]
  127989340: 5S ribosomal RNA [K01981]
  127989341: 5S ribosomal RNA [K01981]
  127989342: 5S ribosomal RNA [K01981]
  127989343: 5S ribosomal RNA [K01981]
  127989344: 5S ribosomal RNA [K01981]
  127989345: 5S ribosomal RNA [K01981]
  127989346: 5S ribosomal RNA [K01981]
  127989347: 5S ribosomal RNA [K01981]
  127989348: 5S ribosomal RNA [K01981]
  127989349: 5S ribosomal RNA [K01981]
  127989350: 5S ribosomal RNA [K01981]
  127989351: 5S ribosomal RNA [K01981]
  127989353: 5S ribosomal RNA [K01981]
  127989354: 5S ribosomal RNA [K01981]
  127989355: 5S ribosomal RNA [K01981]
  127989356: 5S ribosomal RNA [K01981]
  127989357: 5S ribosomal RNA [K01981]
  127989358: 5S ribosomal RNA [K01981]
  127989359: 5S ribosomal RNA [K01981]
  127989360: 5S ribosomal RNA [K01981]
  127989361: 5S ribosomal RNA [K01981]
  127989362: 5S ribosomal RNA [K01981]
  127989363: 5S ribosomal RNA [K01981]
  127989364: 5S ribosomal RNA [K01981]
  127989365: 5S ribosomal RNA [K01981]
  127989366: 5S ribosomal RNA [K01981]
  127989367: 5S ribosomal RNA [K01981]
  127989368: 5S ribosomal RNA [K01981]
  127989369: 5S ribosomal RNA [K01981]
  127989370: 5S ribosomal RNA [K01981]
  127989371: 5S ribosomal RNA [K01981]
  127989372: 5S ribosomal RNA [K01981]
  127989373: 5S ribosomal RNA [K01981]
  127989374: 5S ribosomal RNA [K01981]
  127989375: 5S ribosomal RNA [K01981]
  127989376: 5S ribosomal RNA [K01981]
  127989377: 5S ribosomal RNA [K01981]
  127989379: 5S ribosomal RNA [K01981]
  127989380: 5S ribosomal RNA [K01981]
  127989381: 5S ribosomal RNA [K01981]
  127989382: 5S ribosomal RNA [K01981]
  127989383: 5S ribosomal RNA [K01981]
  127989384: 5S ribosomal RNA [K01981]
  127989385: 5S ribosomal RNA [K01981]
  127989386: 5S ribosomal RNA [K01981]
  127989387: 5S ribosomal RNA [K01981]
  127989388: 5S ribosomal RNA [K01981]
  127989390: 5S ribosomal RNA [K01981]
  127989391: 5S ribosomal RNA [K01981]
  127989392: 5S ribosomal RNA [K01981]
  127989393: 5S ribosomal RNA [K01981]
  127989394: 5S ribosomal RNA [K01981]
  127989395: 5S ribosomal RNA [K01981]
  127989396: 5S ribosomal RNA [K01981]
  127989397: 5S ribosomal RNA [K01981]
  127989398: 5S ribosomal RNA [K01981]
  127989399: 5S ribosomal RNA [K01981]
  127989400: 5S ribosomal RNA [K01981]
  127989401: 5S ribosomal RNA [K01981]
  127989402: 5S ribosomal RNA [K01981]
  127989403: 5S ribosomal RNA [K01981]
  127989404: 5S ribosomal RNA [K01981]
  127989406: 5S ribosomal RNA [K01981]
  127989407: 5S ribosomal RNA [K01981]
  127989408: 5S ribosomal RNA [K01981]
  127989409: 5S ribosomal RNA [K01981]
  127989410: 5S ribosomal RNA [K01981]
  127989411: 5S ribosomal RNA [K01981]
  127989412: 5S ribosomal RNA [K01981]
  127989413: 5S ribosomal RNA [K01981]
  127989414: 5S ribosomal RNA [K01981]
  127989415: 5S ribosomal RNA [K01981]
  127989416: 5S ribosomal RNA [K01981]
  127989417: 5S ribosomal RNA [K01981]
  127989418: 5S ribosomal RNA [K01981]
  127989419: 5S ribosomal RNA [K01981]
  127989420: 5S ribosomal RNA [K01981]
  127989422: 5S ribosomal RNA [K01981]
  127989423: 5S ribosomal RNA [K01981]
  127989424: 5S ribosomal RNA [K01981]
  127989425: 5S ribosomal RNA [K01981]
  127989426: 5S ribosomal RNA [K01981]
  127989427: 5S ribosomal RNA [K01981]
  127989428: 5S ribosomal RNA [K01981]
  127989429: 5S ribosomal RNA [K01981]
  127989430: 5S ribosomal RNA [K01981]
  127989431: 5S ribosomal RNA [K01981]
  127989432: 5S ribosomal RNA [K01981]
  127989433: 5S ribosomal RNA [K01981]
  127989434: 5S ribosomal RNA [K01981]
  127989435: 5S ribosomal RNA [K01981]
  127989436: 5S ribosomal RNA [K01981]
  127989437: 5S ribosomal RNA [K01981]
  127989438: 5S ribosomal RNA [K01981]
  127989439: 5S ribosomal RNA [K01981]
  127989440: 5S ribosomal RNA [K01981]
  127989441: 5S ribosomal RNA [K01981]
  127989442: 5S ribosomal RNA [K01981]
  127989443: 5S ribosomal RNA [K01981]
  127989444: 5S ribosomal RNA [K01981]
  127989445: 5S ribosomal RNA [K01981]
  127989446: 5S ribosomal RNA [K01981]
  127989448: 5S ribosomal RNA [K01981]
  127989449: 5S ribosomal RNA [K01981]
  127989450: 5S ribosomal RNA [K01981]
  127989451: 5S ribosomal RNA [K01981]
  127989452: 5S ribosomal RNA [K01981]
  127989453: 5S ribosomal RNA [K01981]
  127989454: 5S ribosomal RNA [K01981]
  127989455: 5S ribosomal RNA [K01981]
  127989456: 5S ribosomal RNA [K01981]
  127989457: 5S ribosomal RNA [K01981]
  127989459: 5S ribosomal RNA [K01981]
  127989460: 5S ribosomal RNA [K01981]
  127989461: 5S ribosomal RNA [K01981]
  127989462: 5S ribosomal RNA [K01981]
  127989463: 5S ribosomal RNA [K01981]
  127989465: 5S ribosomal RNA [K01981]
  127989466: 5S ribosomal RNA [K01981]
  127989467: 5S ribosomal RNA [K01981]
  127989468: 5S ribosomal RNA [K01981]
  127989469: 5S ribosomal RNA [K01981]
  127989470: 5S ribosomal RNA [K01981]
  127989471: 5S ribosomal RNA [K01981]
  127989472: 5S ribosomal RNA [K01981]
  127989473: 5S ribosomal RNA [K01981]
  127989474: 5S ribosomal RNA [K01981]
  127989475: 5S ribosomal RNA [K01981]
  127989476: 5S ribosomal RNA [K01981]
  127989477: 5S ribosomal RNA [K01981]
  127989478: 5S ribosomal RNA [K01981]
  127989479: 5S ribosomal RNA [K01981]
  127989480: 5S ribosomal RNA [K01981]
  127989481: 5S ribosomal RNA [K01981]
  127989482: 5S ribosomal RNA [K01981]
  127989483: 5S ribosomal RNA [K01981]
  127989484: 5S ribosomal RNA [K01981]
  127989485: 5S ribosomal RNA [K01981]
  127989486: 5S ribosomal RNA [K01981]
  127989487: 5S ribosomal RNA [K01981]
  127989488: 5S ribosomal RNA [K01981]
  127989489: 5S ribosomal RNA [K01981]
  127989491: 5S ribosomal RNA [K01981]
  127989492: 5S ribosomal RNA [K01981]
  127989493: 5S ribosomal RNA [K01981]
  127989494: 5S ribosomal RNA [K01981]
  127989495: 5S ribosomal RNA [K01981]
  127989496: 5S ribosomal RNA [K01981]
  127989497: 5S ribosomal RNA [K01981]
  127989498: 5S ribosomal RNA [K01981]
  127989499: 5S ribosomal RNA [K01981]
  127989500: 5S ribosomal RNA [K01981]
  127989501: 5S ribosomal RNA [K01981]
  127989502: 5S ribosomal RNA [K01981]
  127989503: 5S ribosomal RNA [K01981]
  127989504: 5S ribosomal RNA [K01981]
  127989505: 5S ribosomal RNA [K01981]
  127989507: 5S ribosomal RNA [K01981]
  127989508: 5S ribosomal RNA [K01981]
  127989509: 5S ribosomal RNA [K01981]
  127989510: 5S ribosomal RNA [K01981]
  127989511: 5S ribosomal RNA [K01981]
  127989512: 5S ribosomal RNA [K01981]
  127989513: 5S ribosomal RNA [K01981]
  127989514: 5S ribosomal RNA [K01981]
  127989515: 5S ribosomal RNA [K01981]
  127989516: 5S ribosomal RNA [K01981]
  127989517: 5S ribosomal RNA [K01981]
  127989518: 5S ribosomal RNA [K01981]
  127989519: 5S ribosomal RNA [K01981]
  127989520: 5S ribosomal RNA [K01981]
  127989521: 5S ribosomal RNA [K01981]
  127989522: 5S ribosomal RNA [K01981]
  127989523: 5S ribosomal RNA [K01981]
  127989524: 5S ribosomal RNA [K01981]
  127989525: 5S ribosomal RNA [K01981]
  127989526: 5S ribosomal RNA [K01981]
  127989527: 5S ribosomal RNA [K01981]
  127989528: 5S ribosomal RNA [K01981]
  127989529: 5S ribosomal RNA [K01981]
  127989530: 5S ribosomal RNA [K01981]
  127989531: 5S ribosomal RNA [K01981]
  127989532: 5S ribosomal RNA [K01981]
  127989533: 5S ribosomal RNA [K01981]
  127989534: 5S ribosomal RNA [K01981]
  127989535: 5S ribosomal RNA [K01981]
  127989536: 5S ribosomal RNA [K01981]
  127989537: 5S ribosomal RNA [K01981]
  127989538: 5S ribosomal RNA [K01981]
  127989539: 5S ribosomal RNA [K01981]
  127989540: 5S ribosomal RNA [K01981]
  127989541: 5S ribosomal RNA [K01981]
  127989542: 5S ribosomal RNA [K01981]
  127989543: 5S ribosomal RNA [K01981]
  127989544: 5S ribosomal RNA [K01981]
  127989545: 5S ribosomal RNA [K01981]
  127989546: 5S ribosomal RNA [K01981]
  127989547: 5S ribosomal RNA [K01981]
  127989548: 5S ribosomal RNA [K01981]
  127989549: 5S ribosomal RNA [K01981]
  127989550: 5S ribosomal RNA [K01981]
  127989551: 5S ribosomal RNA [K01981]
  127989552: 5S ribosomal RNA [K01981]
  127989553: 5S ribosomal RNA [K01981]
  127989554: 5S ribosomal RNA [K01981]
  127989555: 5S ribosomal RNA [K01981]
  127989556: 5S ribosomal RNA [K01981]
  127989557: 5S ribosomal RNA [K01981]
  127989558: 5S ribosomal RNA [K01981]
  127989559: 5S ribosomal RNA [K01981]
  127989560: 5S ribosomal RNA [K01981]
  127989561: 5S ribosomal RNA [K01981]
  127989562: 5S ribosomal RNA [K01981]
  127989563: 5S ribosomal RNA [K01981]
  127989564: 5S ribosomal RNA [K01981]
  127989565: 5S ribosomal RNA [K01981]
  127989566: 5S ribosomal RNA [K01981]
  127989567: 5S ribosomal RNA [K01981]
  127989568: 5S ribosomal RNA [K01981]
  127989569: 5S ribosomal RNA [K01981]
  127989570: 5S ribosomal RNA [K01981]
  127989571: 5S ribosomal RNA [K01981]
  127989572: 5S ribosomal RNA [K01981]
  127989573: 5S ribosomal RNA [K01981]
  127989574: 5S ribosomal RNA [K01981]
  127989575: 5S ribosomal RNA [K01981]
  127989576: 5S ribosomal RNA [K01981]
  127989577: 5S ribosomal RNA [K01981]
  127989578: 5S ribosomal RNA [K01981]
  127989579: 5S ribosomal RNA [K01981]
  127989580: 5S ribosomal RNA [K01981]
  127989581: 5S ribosomal RNA [K01981]
  127989582: 5S ribosomal RNA [K01981]
  127989583: 5S ribosomal RNA [K01981]
  127989584: 5S ribosomal RNA [K01981]
  127989585: 5S ribosomal RNA [K01981]
  127989586: 5S ribosomal RNA [K01981]
  127989587: 5S ribosomal RNA [K01981]
  127989588: 5S ribosomal RNA [K01981]
  127989589: 5S ribosomal RNA [K01981]
  127989590: 5S ribosomal RNA [K01981]
  127989591: 5S ribosomal RNA [K01981]
  127989592: 5S ribosomal RNA [K01981]
  127989593: 5S ribosomal RNA [K01981]
  127989594: 5S ribosomal RNA [K01981]
  127989595: 5S ribosomal RNA [K01981]
  127989596: 5S ribosomal RNA [K01981]
  127989598: 5S ribosomal RNA [K01981]
  127989599: 5S ribosomal RNA [K01981]
  127989600: 5S ribosomal RNA [K01981]
  127989601: 5S ribosomal RNA [K01981]
  127989602: 5S ribosomal RNA [K01981]
  127989603: 5S ribosomal RNA [K01981]
  127989604: 5S ribosomal RNA [K01981]
  127989605: 5S ribosomal RNA [K01981]
  127989606: 5S ribosomal RNA [K01981]
  127989607: 5S ribosomal RNA [K01981]
  127989608: 5S ribosomal RNA [K01981]
  127989609: 5S ribosomal RNA [K01981]
  127989610: 5S ribosomal RNA [K01981]
  127989611: 5S ribosomal RNA [K01981]
  127989612: 5S ribosomal RNA [K01981]
  127989614: 5S ribosomal RNA [K01981]
  127989615: 5S ribosomal RNA [K01981]
  127989616: 5S ribosomal RNA [K01981]
  127989617: 5S ribosomal RNA [K01981]
  127989618: 5S ribosomal RNA [K01981]
  127989620: 5S ribosomal RNA [K01981]
  127989621: 5S ribosomal RNA [K01981]
  127989622: 5S ribosomal RNA [K01981]
  127989623: 5S ribosomal RNA [K01981]
  127989624: 5S ribosomal RNA [K01981]
  127989625: 5S ribosomal RNA [K01981]
  127989626: 5S ribosomal RNA [K01981]
  127989627: 5S ribosomal RNA [K01981]
  127989628: 5S ribosomal RNA [K01981]
  127989629: 5S ribosomal RNA [K01981]
  127989630: 5S ribosomal RNA [K01981]
  127989631: 5S ribosomal RNA [K01981]
  127989632: 5S ribosomal RNA [K01981]
  127989633: 5S ribosomal RNA [K01981]
  127989634: 5S ribosomal RNA [K01981]
  127989635: 5S ribosomal RNA [K01981]
  127989636: 5S ribosomal RNA [K01981]
  127989637: 5S ribosomal RNA [K01981]
  127989638: 5S ribosomal RNA [K01981]
  127989639: 5S ribosomal RNA [K01981]
  127989640: 5S ribosomal RNA [K01981]
  127989641: 5S ribosomal RNA [K01981]
  127989642: 5S ribosomal RNA [K01981]
  127989643: 5S ribosomal RNA [K01981]
  127989644: 5S ribosomal RNA [K01981]
  127989646: 5S ribosomal RNA [K01981]
  127989647: 5S ribosomal RNA [K01981]
  127989648: 5S ribosomal RNA [K01981]
  127989649: 5S ribosomal RNA [K01981]
  127989650: 5S ribosomal RNA [K01981]
  127989651: 5S ribosomal RNA [K01981]
  127989652: 5S ribosomal RNA [K01981]
  127989653: 5S ribosomal RNA [K01981]
  127989654: 5S ribosomal RNA [K01981]
  127989655: 5S ribosomal RNA [K01981]
  127989656: 5S ribosomal RNA [K01981]
  127989657: 5S ribosomal RNA [K01981]
  127989658: 5S ribosomal RNA [K01981]
  127989659: 5S ribosomal RNA [K01981]
  127989660: 5S ribosomal RNA [K01981]
  127989661: 5S ribosomal RNA [K01981]
  127989662: 5S ribosomal RNA [K01981]
  127989663: 5S ribosomal RNA [K01981]
  127989664: 5S ribosomal RNA [K01981]
  127989665: 5S ribosomal RNA [K01981]
  127989666: 5S ribosomal RNA [K01981]
  127989667: 5S ribosomal RNA [K01981]
  127989668: 5S ribosomal RNA [K01981]
  127989669: 5S ribosomal RNA [K01981]
  127989670: 5S ribosomal RNA [K01981]
  127989672: 5S ribosomal RNA [K01981]
  127989673: 5S ribosomal RNA [K01981]
  127989674: 5S ribosomal RNA [K01981]
  127989675: 5S ribosomal RNA [K01981]
  127989676: 5S ribosomal RNA [K01981]
  127989677: 5S ribosomal RNA [K01981]
  127989678: 5S ribosomal RNA [K01981]
  127989679: 5S ribosomal RNA [K01981]
  127989680: 5S ribosomal RNA [K01981]
  127989681: 5S ribosomal RNA [K01981]
  127989682: 5S ribosomal RNA [K01981]
  127989683: 5S ribosomal RNA [K01981]
  127989684: 5S ribosomal RNA [K01981]
  127989685: 5S ribosomal RNA [K01981]
  127989686: 5S ribosomal RNA [K01981]
  127989688: 5S ribosomal RNA [K01981]
  127989689: 5S ribosomal RNA [K01981]
  127989690: 5S ribosomal RNA [K01981]
  127989691: 5S ribosomal RNA [K01981]
  127989692: 5S ribosomal RNA [K01981]
  127989693: 5S ribosomal RNA [K01981]
  127989694: 5S ribosomal RNA [K01981]
  127989695: 5S ribosomal RNA [K01981]
  127989696: 5S ribosomal RNA [K01981]
  127989697: 5S ribosomal RNA [K01981]
  127989698: 5S ribosomal RNA [K01981]
  127989699: 5S ribosomal RNA [K01981]
  127989700: 5S ribosomal RNA [K01981]
  127989701: 5S ribosomal RNA [K01981]
  127989702: 5S ribosomal RNA [K01981]
  127989703: 5S ribosomal RNA [K01981]
  127989704: 5S ribosomal RNA [K01981]
  127989705: 5S ribosomal RNA [K01981]
  127989706: 5S ribosomal RNA [K01981]
  127989707: 5S ribosomal RNA [K01981]
  127989709: 5S ribosomal RNA [K01981]
  127989710: 5S ribosomal RNA [K01981]
  127989711: 5S ribosomal RNA [K01981]
  127989712: 5S ribosomal RNA [K01981]
  127989713: 5S ribosomal RNA [K01981]
  127989714: 5S ribosomal RNA [K01981]
  127989715: 5S ribosomal RNA [K01981]
  127989716: 5S ribosomal RNA [K01981]
  127989717: 5S ribosomal RNA [K01981]
  127989718: 5S ribosomal RNA [K01981]
  127989719: 5S ribosomal RNA [K01981]
  127989720: 5S ribosomal RNA [K01981]
  127989721: 5S ribosomal RNA [K01981]
  127989722: 5S ribosomal RNA [K01981]
  127989723: 5S ribosomal RNA [K01981]
  127989725: 5S ribosomal RNA [K01981]
  127989726: 5S ribosomal RNA [K01981]
  127989727: 5S ribosomal RNA [K01981]
  127989728: 5S ribosomal RNA [K01981]
  127989729: 5S ribosomal RNA [K01981]
  127989730: 5S ribosomal RNA [K01981]
  127989731: 5S ribosomal RNA [K01981]
  127989732: 5S ribosomal RNA [K01981]
  127989733: 5S ribosomal RNA [K01981]
  127989734: 5S ribosomal RNA [K01981]
